Organism: Suicoccus acidiformans ZY16052, genome GCF_003546865.1 (Bacilli); 2 of 8 orthologous groups of one pathway present.

- UbiE, Ubiquinone/menaquinone biosynthesis C-methylase UbiE/MenG (COG2226): CL176_RS03435 (WP_162890805.1, 246 aa), CL176_RS05685 (WP_001092058.1, 220 aa)
- BirA2, Biotin-protein ligase (COG0340; EC 6.3.4.15): CL176_RS11865 (WP_118991481.1, 330 aa)
Not found in this genome: CypX (COG2124), BioW (COG1424), BioF (COG0156), BioA (COG0161), BioD (COG0132), BioB (COG0502)

Pathway or system: Biotin biosynthesis.
